AGORA2 Bacteroides uniformis ERR2221138: Transport, periplasmatic (part 1 of 2)
Organism: Bacteroides uniformis ERR2221138
323 reactions.

reaction | equation | compartment | EC | gene rule | PMID
1,2-Diacyl-sn-glycerol (dioctadecanoyl, n-C18:0) diffusion extracellular to periplasm | 1,2-Diacyl-sn-glycerol (dioctadecanoyl, n-C18:0) [extracellular space] <=> 1,2-Diacyl-sn-glycerol (dioctadecanoyl, n-C18:0) [periplasm] | several | - | - | -
1,2 diacylglycerol transport (extracellular to cytoplasm, n-C18:0), periplasmatic | 1,2-Diacyl-sn-glycerol (dioctadecanoyl, n-C18:0) [periplasm] => 1,2-Diacyl-sn-glycerol (dioctadecanoyl, n-C18:0) [cytosol] | several | - | - | -
meso-2,6-Diaminoheptanedioate diffusion extracellular to periplasm | meso-2,6-Diaminoheptanedioate [extracellular space] <=> meso-2,6-Diaminoheptanedioate [periplasm] | several | - | - | -
meso-2,6-Diaminoheptanedioate transport via proton symport, reversible, periplasmatic | meso-2,6-Diaminoheptanedioate [periplasm] + H+ [periplasm] <=> meso-2,6-Diaminoheptanedioate [cytosol] + H+ [cytosol] | several | - | - | -
4-Aminobutanoate diffusion extracellular to periplasm | 4-Aminobutanoate [extracellular space] <=> 4-Aminobutanoate [periplasm] | several | - | - | -
Transport of 4-Aminobutyrate  via Proton Symport, Reversible, periplasmatic | 4-Aminobutanoate [periplasm] + H+ [periplasm] <=> 4-Aminobutanoate [cytosol] + H+ [cytosol] | several | - | - | -
4-Aminobenzoate diffusion extracellular to periplasm | 4-Aminobenzoate [extracellular space] <=> 4-Aminobenzoate [periplasm] | several | - | - | -
4-aminobenzoic acid transport via proton symport, periplasmatic | 4-Aminobenzoate [periplasm] + H+ [periplasm] => 4-Aminobenzoate [cytosol] + H+ [cytosol] | several | - | - | -
N-acetyl-D-galactosamine diffusion extracellular to periplasm | N-acetyl-D-galactosamine [extracellular space] <=> N-acetyl-D-galactosamine [periplasm] | several | - | - | -
N-acetylgalactosamine reversible transport via proton symport, periplasmatic | N-acetyl-D-galactosamine [periplasm] + H+ [periplasm] <=> N-acetyl-D-galactosamine [cytosol] + H+ [cytosol] | several | - | - | -
N-acetyl-D-glucosamine diffusion extracellular to periplasm | N-acetyl-D-glucosamine [extracellular space] <=> N-acetyl-D-glucosamine [periplasm] | several | - | - | -
acgam[c] transport via proton symport, periplasmatic | N-acetyl-D-glucosamine [periplasm] + H+ [periplasm] <=> N-acetyl-D-glucosamine [cytosol] + H+ [cytosol] | several | - | - | -
acetate diffusion extracellular to periplasm | Acetate [extracellular space] <=> Acetate [periplasm] | several | - | - | -
acetate transporter, periplasmatic | Acetate [periplasm] <=> Acetate [cytosol] | several | - | - | -
Adenine diffusion extracellular to periplasm | Adenine [extracellular space] <=> Adenine [periplasm] | several | - | - | -
adenine transport in via proton symport, periplasmatic | Adenine [periplasm] + H+ [periplasm] => Adenine [cytosol] + H+ [cytosol] | several | - | - | -
Adenosine diffusion extracellular to periplasm | Adenosine [extracellular space] <=> Adenosine [periplasm] | several | - | - | -
Adenosine Transport Cnt3, periplasmatic | Adenosine [periplasm] + H+ [periplasm] <=> Adenosine [cytosol] + H+ [cytosol] | several | - | - | -
Adenosylcobalamin diffusion extracellular to periplasm | Adenosylcobalamin [extracellular space] <=> Adenosylcobalamin [periplasm] | several | - | - | -
Adenosylcobalamin transport via ABC system, periplasmatic | Adenosylcobalamin [periplasm] + ATP [cytosol] + H2O [cytosol] => Adenosylcobalamin [cytosol] + ADP [cytosol] + H+ [cytosol] + phosphate [cytosol] | several | - | - | -
L-alanyl-L-aspartate diffusion extracellular to periplasm | L-alanyl-L-aspartate [extracellular space] <=> L-alanyl-L-aspartate [periplasm] | several | - | - | -
L-alanyl-L-aspartate transport via ABC system, periplasmatic | L-alanyl-L-aspartate [periplasm] + ATP [cytosol] + H2O [cytosol] => ADP [cytosol] + L-alanyl-L-aspartate [cytosol] + H+ [cytosol] + phosphate [cytosol] | several | - | - | -
L-alanyl-L-glutamine diffusion extracellular to periplasm | L-alanyl-L-glutamine [extracellular space] <=> L-alanyl-L-glutamine [periplasm] | several | - | - | -
L-alanyl-L-glutamine transport via ABC system, periplasmatic | L-alanyl-L-glutamine [periplasm] + ATP [cytosol] + H2O [cytosol] => ADP [cytosol] + L-alanyl-L-glutamine [cytosol] + H+ [cytosol] + phosphate [cytosol] | several | - | - | -
L-alanyl-L-glutamate diffusion extracellular to periplasm | L-alanyl-L-glutamate [extracellular space] <=> L-alanyl-L-glutamate [periplasm] | several | - | - | -
L-alanyl-L-glutamate transport via ABC system, periplasmatic | L-alanyl-L-glutamate [periplasm] + ATP [cytosol] + H2O [cytosol] => ADP [cytosol] + L-alanyl-L-glutamate [cytosol] + H+ [cytosol] + phosphate [cytosol] | several | - | - | -
L-alanylglycine diffusion extracellular to periplasm | L-alanylglycine [extracellular space] <=> L-alanylglycine [periplasm] | several | - | - | -
L-alanylglycine transport via ABC system, periplasmatic | L-alanylglycine [periplasm] + ATP [cytosol] + H2O [cytosol] => ADP [cytosol] + L-alanylglycine [cytosol] + H+ [cytosol] + phosphate [cytosol] | several | - | - | -
L-alanyl-L-histidine diffusion extracellular to periplasm | L-alanyl-L-histidine [extracellular space] <=> L-alanyl-L-histidine [periplasm] | several | - | - | -
L-alanyl-L-histidine transport via ABC system, periplasmatic | L-alanyl-L-histidine [periplasm] + ATP [cytosol] + H2O [cytosol] => ADP [cytosol] + L-alanyl-L-histidine [cytosol] + H+ [cytosol] + phosphate [cytosol] | several | - | - | -
L-alanyl-L-leucine diffusion extracellular to periplasm | L-alanyl-L-leucine [extracellular space] <=> L-alanyl-L-leucine [periplasm] | several | - | - | -
L-alanyl-L-leucine transport via ABC system, periplasmatic | L-alanyl-L-leucine [periplasm] + ATP [cytosol] + H2O [cytosol] => ADP [cytosol] + L-alanyl-L-leucine [cytosol] + H+ [cytosol] + phosphate [cytosol] | several | - | - | -
L-alanyl-L-threonine diffusion extracellular to periplasm | L-alanyl-L-threonine [extracellular space] <=> L-alanyl-L-threonine [periplasm] | several | - | - | -
L-alanyl-L-threonine transport via ABC system, periplasmatic | L-alanyl-L-threonine [periplasm] + ATP [cytosol] + H2O [cytosol] => ADP [cytosol] + L-alanyl-L-threonine [cytosol] + H+ [cytosol] + phosphate [cytosol] | several | - | - | -
L-alanine diffusion extracellular to periplasm | L-alanine [extracellular space] <=> L-alanine [periplasm] | several | - | - | -
L-Alanine Reversible Transport via Proton Symport, periplasmatic | L-alanine [periplasm] + H+ [periplasm] <=> L-alanine [cytosol] + H+ [cytosol] | several | - | - | -
Amylopectin, 900 repeat units diffusion extracellular to periplasm | Amylopectin, 900 repeat units [extracellular space] <=> Amylopectin, 900 repeat units [periplasm] | several | - | - | -
Larch arabinogalactan, gal/ara 6:1, small amount of glcur, MW ~ 116000 diffusion extracellular to periplasm | Larch arabinogalactan [extracellular space] <=> Larch arabinogalactan [periplasm] | several | - | - | -
Arabinotriose diffusion extracellular to periplasm | Arabinotriose [extracellular space] <=> Arabinotriose [periplasm] | several | - | - | -
L-arabinose diffusion extracellular to periplasm | L-arabinose [extracellular space] <=> L-arabinose [periplasm] | several | - | - | -
L-arabinose transport via ABC system, periplasmatic | L-arabinose [periplasm] + ATP [cytosol] + H2O [cytosol] => ADP [cytosol] + L-arabinose [cytosol] + H+ [cytosol] + phosphate [cytosol] | several | 3.6.3.17 | - | -
L-arabinose transport via proton symport, periplasmatic | L-arabinose [periplasm] + H+ [periplasm] <=> L-arabinose [cytosol] + H+ [cytosol] | several | - | - | -
L-arginine diffusion extracellular to periplasm | L-arginine [extracellular space] <=> L-arginine [periplasm] | several | - | - | -
L arginine transport in via proton symport, periplasmatic | L-arginine [periplasm] + H+ [periplasm] => L-arginine [cytosol] + H+ [cytosol] | several | - | - | -
L-asparagine diffusion extracellular to periplasm | L-asparagine [extracellular space] <=> L-asparagine [periplasm] | several | - | - | -
L-asparagine reversible transport via proton symport, periplasmatic | L-asparagine [periplasm] + H+ [periplasm] <=> L-asparagine [cytosol] + H+ [cytosol] | several | - | - | -
L-aspartate diffusion extracellular to periplasm | L-aspartate [extracellular space] <=> L-aspartate [periplasm] | several | - | - | -
L-aspartate reversible transport via proton symport, periplasmatic | L-aspartate [periplasm] + H+ [periplasm] <=> L-aspartate [cytosol] + H+ [cytosol] | several | - | - | -
Biotin diffusion extracellular to periplasm | Biotin [extracellular space] <=> Biotin [periplasm] | several | - | - | -
Biotin transport via ABC system, periplasmatic | ATP [cytosol] + Biotin [periplasm] + H2O [cytosol] => ADP [cytosol] + Biotin [cytosol] + H+ [cytosol] + phosphate [cytosol] | several | - | - | -
calcium(2+) diffusion extracellular to periplasm | calcium(2+) [extracellular space] <=> calcium(2+) [periplasm] | several | 3.6.3.8 | - | -
Calcium transport via proton antiport, irreversible, periplasmatic | calcium(2+) [periplasm] + H+ [cytosol] => calcium(2+) [cytosol] + H+ [periplasm] | several | - | - | -
Cob(I)alamin diffusion extracellular to periplasm | Cob(I)alamin [extracellular space] <=> Cob(I)alamin [periplasm] | several | - | - | -
Cob(1)alamin transport via ABC system, periplasmatic | ATP [cytosol] + Cob(I)alamin [periplasm] + H2O [cytosol] => ADP [cytosol] + Cob(I)alamin [cytosol] + H+ [cytosol] + phosphate [cytosol] | several | 3.6.3.33 | - | -
Cob(II)alamin diffusion extracellular to periplasm | Cob(II)alamin [extracellular space] <=> Cob(II)alamin [periplasm] | several | - | - | -
Cob(II)alamin transport via ABC system, periplasmatic | ATP [cytosol] + Cob(II)alamin [periplasm] + H2O [cytosol] => ADP [cytosol] + Cob(II)alamin [cytosol] + H+ [cytosol] + phosphate [cytosol] | several | - | - | -
cadmium transport out via ABC system, periplasmatic | ATP [cytosol] + Cadmium [cytosol] + H2O [cytosol] => ADP [cytosol] + Cadmium [periplasm] + H+ [cytosol] + phosphate [cytosol] | several | - | - | -
Cadmium diffusion extracellular to periplasm | Cadmium [extracellular space] <=> Cadmium [periplasm] | several | - | - | -
cellobiose diffusion extracellular to periplasm | cellobiose [extracellular space] <=> cellobiose [periplasm] | several | - | - | -
Cellobiose transport via ATP transporter, periplasmatic | ATP [cytosol] + cellobiose [periplasm] + H2O [cytosol] => ADP [cytosol] + cellobiose [cytosol] + H+ [cytosol] + phosphate [cytosol] | several | - | - | -
L-cysteinylglycine diffusion extracellular to periplasm | L-cysteinylglycine [extracellular space] <=> L-cysteinylglycine [periplasm] | several | - | - | -
L-cysteinylglycine transport via ABC system, periplasmatic | ATP [cytosol] + L-cysteinylglycine [periplasm] + H2O [cytosol] => ADP [cytosol] + L-cysteinylglycine [cytosol] + H+ [cytosol] + phosphate [cytosol] | several | - | - | -
Cholesterol uptake (extracellular), periplasmatic | cholesterol [periplasm] => cholesterol [cytosol] | several | - | - | -
Citrate diffusion extracellular to periplasm | Citrate [extracellular space] <=> Citrate [periplasm] | several | - | - | -
Active Transport, periplasmatic | Citrate [periplasm] + H+ [periplasm] <=> Citrate [cytosol] + H+ [cytosol] | several | - | - | -
Chloride diffusion extracellular to periplasm | Chloride [extracellular space] <=> Chloride [periplasm] | several | - | - | -
Major Facilitator(MFS) TCDB:2.A.1.14.6, periplasmatic | Chloride [periplasm] <=> Chloride [cytosol] | several | - | - | -
carbon dioxide diffusion extracellular to periplasm | CO2 [extracellular space] <=> CO2 [periplasm] | several | - | - | -
CO2 Transporter via Diffusion, periplasmatic | CO2 [periplasm] <=> CO2 [cytosol] | several | - | - | -
Co2+ diffusion extracellular to periplasm | Co2+ [extracellular space] <=> Co2+ [periplasm] | several | - | - | -
cobalt transport in/out via permease (no H+), periplasmatic | Co2+ [cytosol] <=> Co2+ [periplasm] | several | - | - | -
chromate transport out via proton antiport, periplasmatic | chromate [cytosol] + H+ [periplasm] <=> chromate [periplasm] + H+ [cytosol] | several | - | - | -
chromate diffusion extracellular to periplasm | chromate [extracellular space] <=> chromate [periplasm] | several | - | - | -
Cu2+ diffusion extracellular to periplasm | Cu2+ [extracellular space] <=> Cu2+ [periplasm] | several | - | - | -
Copper transport via ABC system, periplasmatic | ATP [cytosol] + Cu2+ [periplasm] + H2O [cytosol] => ADP [cytosol] + Cu2+ [cytosol] + H+ [cytosol] + phosphate [cytosol] | several | - | - | -
Copper export via ATPase, periplasmatic | ATP [cytosol] + Cu2+ [cytosol] + H2O [cytosol] => ADP [cytosol] + Cu2+ [periplasm] + H+ [cytosol] + phosphate [cytosol] | several | - | - | -
L-cysteine diffusion extracellular to periplasm | L-cysteine [extracellular space] <=> L-cysteine [periplasm] | several | - | - | -
L-cysteine reversible transport via proton symport, periplasmatic | L-cysteine [periplasm] + H+ [periplasm] <=> L-cysteine [cytosol] + H+ [cytosol] | several | - | - | -
Cytidine diffusion extracellular to periplasm | Cytidine [extracellular space] <=> Cytidine [periplasm] | several | - | - | -
Cytidine Transport in via Proton Symport, Reversible, periplasmatic | Cytidine [periplasm] + H+ [periplasm] <=> Cytidine [cytosol] + H+ [cytosol] | several | - | - | -
2-deoxyadenosine diffusion extracellular to periplasm | 2-deoxyadenosine [extracellular space] <=> 2-deoxyadenosine [periplasm] | several | - | - | -
deoxyadenosine transport in via proton symport reversible, periplasmatic | 2-deoxyadenosine [periplasm] + H+ [periplasm] <=> 2-deoxyadenosine [cytosol] + H+ [cytosol] | several | - | - | -
Deoxycytidine diffusion extracellular to periplasm | Deoxycytidine [extracellular space] <=> Deoxycytidine [periplasm] | several | - | - | -
deoxycytidine transport in via proton symport reversible, periplasmatic | Deoxycytidine [periplasm] + H+ [periplasm] <=> Deoxycytidine [cytosol] + H+ [cytosol] | several | - | - | -
Dextran 40, 1,6-alpha-D-Glucan diffusion extracellular to periplasm | Dextran 40, 1,6-alpha-D-Glucan [extracellular space] <=> Dextran 40, 1,6-alpha-D-Glucan [periplasm] | several | - | - | -
Deoxyguanosine diffusion extracellular to periplasm | Deoxyguanosine [extracellular space] <=> Deoxyguanosine [periplasm] | several | - | - | -
deoxyguanosine transport in via proton symport, periplasmatic | Deoxyguanosine [periplasm] + H+ [periplasm] => Deoxyguanosine [cytosol] + H+ [cytosol] | several | - | - | -
Deoxyinosine diffusion extracellular to periplasm | Deoxyinosine [extracellular space] <=> Deoxyinosine [periplasm] | several | - | - | -
deoxyinosine transport in via proton symport, periplasmatic | Deoxyinosine [periplasm] + H+ [periplasm] => Deoxyinosine [cytosol] + H+ [cytosol] | several | - | - | -
Deoxyuridine diffusion extracellular to periplasm | Deoxyuridine [extracellular space] <=> Deoxyuridine [periplasm] | several | - | - | -
deoxyuridine transport in via proton symport, periplasmatic | Deoxyuridine [periplasm] + H+ [periplasm] => Deoxyuridine [cytosol] + H+ [cytosol] | several | - | - | -
Fe2+ diffusion extracellular to periplasm | Fe2+ [extracellular space] <=> Fe2+ [periplasm] | several | - | - | -
iron (II) transport via ABC system, periplasmatic | ATP [cytosol] + Fe2+ [periplasm] + H2O [cytosol] => ADP [cytosol] + Fe2+ [cytosol] + H+ [cytosol] + phosphate [cytosol] | several | - | - | -
Fe3+ diffusion extracellular to periplasm | Fe3+ [extracellular space] <=> Fe3+ [periplasm] | several | - | - | -
iron (III) transport via ABC system, periplasmatic | ATP [cytosol] + Fe3+ [periplasm] + H2O [cytosol] => ADP [cytosol] + Fe3+ [cytosol] + H+ [cytosol] + phosphate [cytosol] | several | 3.6.3.30 | - | -
Folate diffusion extracellular to periplasm | Folate [extracellular space] <=> Folate [periplasm] | several | - | - | -
Folate transport via ECF transporter, periplasmatic | ATP [cytosol] + Folate [periplasm] + H2O [cytosol] => ADP [cytosol] + Folate [cytosol] + H+ [cytosol] + phosphate [cytosol] | several | - | - | -
Formate diffusion extracellular to periplasm | Formate [extracellular space] <=> Formate [periplasm] | several | - | - | -
formate transport via diffusion, periplasmatic | Formate [periplasm] <=> Formate [cytosol] | several | - | - | -
D-Fructose diffusion extracellular to periplasm | D-Fructose [extracellular space] <=> D-Fructose [periplasm] | several | - | - | -
D-fructose transport in via proton symport reversible, periplasmatic | D-Fructose [periplasm] + H+ [periplasm] <=> D-Fructose [cytosol] + H+ [cytosol] | several | - | - | -
L-fucose diffusion extracellular to periplasm | L-fucose [extracellular space] <=> L-fucose [periplasm] | several | - | - | -
L-fucose transport via proton symport (2 per proton), periplasmatic | 2 L-fucose [periplasm] + H+ [periplasm] <=> 2 L-fucose [cytosol] + H+ [cytosol] | several | - | - | -
Fumarate diffusion extracellular to periplasm | Fumarate [extracellular space] <=> Fumarate [periplasm] | several | - | - | -
fumarate irreversible transport via symport, periplasmatic | Fumarate [periplasm] + H+ [periplasm] => Fumarate [cytosol] + H+ [cytosol] | several | - | - | -
Carob galactomannan, Gal:Man ratio 22/78. 220 gal, 780 man assumed diffusion extracellular to periplasm | Carob galactomannan [extracellular space] <=> Carob galactomannan [periplasm] | several | - | - | -
galactitol diffusion extracellular to periplasm | galactitol [extracellular space] <=> galactitol [periplasm] | several | - | - | -
Galactitol transport via PEP:Pyr PTS, periplasmatic | galactitol [periplasm] + Phosphoenolpyruvate [cytosol] => Galactitol 1-phosphate [cytosol] + Pyruvate [cytosol] | several | - | - | -
Transport of Pyruvate Reversible via Proton Symport, periplasmatic | H+ [periplasm] + Pyruvate [periplasm] <=> H+ [cytosol] + Pyruvate [cytosol] | several | - | - | -
galacturonate transport in via proton symport, periplasmatic | D-Galacturonate [cytosol] + H+ [cytosol] <=> D-Galacturonate [periplasm] + H+ [periplasm] | several | - | - | -
D-Galacturonate diffusion extracellular to periplasm | D-Galacturonate [extracellular space] <=> D-Galacturonate [periplasm] | several | - | - | -
D-Galactose diffusion extracellular to periplasm | D-Galactose [extracellular space] <=> D-Galactose [periplasm] | several | - | - | -
D-galactose transport via ABC system, periplasmatic | ATP [cytosol] + D-Galactose [periplasm] + H2O [cytosol] => ADP [cytosol] + D-Galactose [cytosol] + H+ [cytosol] + phosphate [cytosol] | several | 3.6.3.17 | - | -
D-Galactose Transport via Proton Symport, periplasmatic | D-Galactose [periplasm] + 2 H+ [periplasm] <=> D-Galactose [cytosol] + 2 H+ [cytosol] | several | - | - | -
D-Glucosamine diffusion extracellular to periplasm | D-Glucosamine [extracellular space] <=> D-Glucosamine [periplasm] | several | - | - | -
glucosamine transport (proton symport), periplasmatic | D-Glucosamine [periplasm] + H+ [periplasm] <=> D-Glucosamine [cytosol] + H+ [cytosol] | several | - | - | -
Konjac glucomannan, MW 77,500 (PMID:17962981), Man:Glc ~ 2:1. -> 286 man, 143 glc_D diffusion extracellular to periplasm | Konjac glucomannan [extracellular space] <=> Konjac glucomannan [periplasm] | several | - | - | -
D-glucuronate diffusion extracellular to periplasm | D-glucuronate [extracellular space] <=> D-glucuronate [periplasm] | several | - | - | -
glucuronate transport in via proton symport, periplasmatic | D-glucuronate [periplasm] + H+ [periplasm] <=> D-glucuronate [cytosol] + H+ [cytosol] | several | - | - | -
D-glucose diffusion extracellular to periplasm | D-glucose [extracellular space] <=> D-glucose [periplasm] | several | - | - | -
D-glucose transport via ABC system, periplasmatic | ATP [cytosol] + D-glucose [periplasm] + H2O [cytosol] => ADP [cytosol] + D-glucose [cytosol] + H+ [cytosol] + phosphate [cytosol] | several | 3.6.3.17 | - | -
L-glutamine diffusion extracellular to periplasm | L-glutamine [extracellular space] <=> L-glutamine [periplasm] | several | - | - | -
L-glutamine reversible transport via proton symport, periplasmatic | L-glutamine [periplasm] + H+ [periplasm] <=> L-glutamine [cytosol] + H+ [cytosol] | several | - | - | -
L-glutamate diffusion extracellular to periplasm | L-glutamate [extracellular space] <=> L-glutamate [periplasm] | several | - | - | -
L-glutamate transport via proton symport, reversible, periplasmatic | L-glutamate [periplasm] + H+ [periplasm] <=> L-glutamate [cytosol] + H+ [cytosol] | several | - | - | -
Glycyl-L-asparagine diffusion extracellular to periplasm | Glycyl-L-asparagine [extracellular space] <=> Glycyl-L-asparagine [periplasm] | several | - | - | -
Glycyl-L-asparagine transport via ABC system, periplasmatic | ATP [cytosol] + Glycyl-L-asparagine [periplasm] + H2O [cytosol] => ADP [cytosol] + Glycyl-L-asparagine [cytosol] + H+ [cytosol] + phosphate [cytosol] | several | - | - | -
Glycyl-L-aspartate diffusion extracellular to periplasm | Glycyl-L-aspartate [extracellular space] <=> Glycyl-L-aspartate [periplasm] | several | - | - | -
Glycyl-L-aspartate transport via ABC system, periplasmatic | ATP [cytosol] + Glycyl-L-aspartate [periplasm] + H2O [cytosol] => ADP [cytosol] + Glycyl-L-aspartate [cytosol] + H+ [cytosol] + phosphate [cytosol] | several | - | - | -
Gly-Cys diffusion extracellular to periplasm | Gly-Cys [extracellular space] <=> Gly-Cys [periplasm] | several | - | - | -
Gly-Cys ABC transporter, periplasmatic | ATP [cytosol] + Gly-Cys [periplasm] + H2O [cytosol] => ADP [cytosol] + Gly-Cys [cytosol] + H+ [cytosol] + phosphate [cytosol] | several | - | - | -
Glycerol diffusion extracellular to periplasm | Glycerol [extracellular space] <=> Glycerol [periplasm] | several | - | - | -
Glycerol Transport via Channel, periplasmatic | Glycerol [cytosol] <=> Glycerol [periplasm] | several | - | - | -
Glycyl-L-glutamine diffusion extracellular to periplasm | Glycyl-L-glutamine [extracellular space] <=> Glycyl-L-glutamine [periplasm] | several | - | - | -
Glycyl-L-glutamine transport via ABC system, periplasmatic | ATP [cytosol] + Glycyl-L-glutamine [periplasm] + H2O [cytosol] => ADP [cytosol] + Glycyl-L-glutamine [cytosol] + H+ [cytosol] + phosphate [cytosol] | several | - | - | -
Glycyl-L-glutamate diffusion extracellular to periplasm | Glycyl-L-glutamate [extracellular space] <=> Glycyl-L-glutamate [periplasm] | several | - | - | -
Glycyl-L-glutamate transport via ABC system, periplasmatic | ATP [cytosol] + Glycyl-L-glutamate [periplasm] + H2O [cytosol] => ADP [cytosol] + Glycyl-L-glutamate [cytosol] + H+ [cytosol] + phosphate [cytosol] | several | - | - | -
glycogen, structure 2 (glycogenin-1,6-{7[1,4-Glc], 4[1,4-Glc]}) diffusion extracellular to periplasm | glycogen, structure 2 (glycogenin-1,6-{7[1,4-Glc], 4[1,4-Glc]}) [extracellular space] <=> glycogen, structure 2 (glycogenin-1,6-{7[1,4-Glc], 4[1,4-Glc]}) [periplasm] | several | - | - | -
glycogen, structure 4 (glycogenin-1,6-{2[1,4-Glc], [1,4-Glc]}) diffusion extracellular to periplasm | glycogen, structure 4 (glycogenin-1,6-{2[1,4-Glc], [1,4-Glc]}) [extracellular space] <=> glycogen, structure 4 (glycogenin-1,6-{2[1,4-Glc], [1,4-Glc]}) [periplasm] | several | - | - | -
glycogen, structure 5 (glycogenin-2[1,4-Glc]) diffusion extracellular to periplasm | glycogen, structure 5 (glycogenin-2[1,4-Glc]) [extracellular space] <=> glycogen, structure 5 (glycogenin-2[1,4-Glc]) [periplasm] | several | - | - | -
Glycylleucine diffusion extracellular to periplasm | Glycylleucine [extracellular space] <=> Glycylleucine [periplasm] | several | - | - | -
Transport of Glycylleucine by the Apical Pept1 Amino Acid Transporters, periplasmatic | Glycylleucine [periplasm] + H+ [periplasm] => Glycylleucine [cytosol] + H+ [cytosol] | several | - | - | -
Glycyl-L-methionine diffusion extracellular to periplasm | Glycyl-L-methionine [extracellular space] <=> Glycyl-L-methionine [periplasm] | several | - | - | -
Glycyl-L-methionine transport via ABC system, periplasmatic | ATP [cytosol] + Glycyl-L-methionine [periplasm] + H2O [cytosol] => ADP [cytosol] + Glycyl-L-methionine [cytosol] + H+ [cytosol] + phosphate [cytosol] | several | - | - | -
Glycylphenylalanine diffusion extracellular to periplasm | Glycylphenylalanine [extracellular space] <=> Glycylphenylalanine [periplasm] | several | - | - | -
Glycyl-L-phenylalanine transport via ABC system, periplasmatic | ATP [cytosol] + Glycylphenylalanine [periplasm] + H2O [cytosol] => ADP [cytosol] + Glycylphenylalanine [cytosol] + H+ [cytosol] + phosphate [cytosol] | several | - | - | -
Glycylproline diffusion extracellular to periplasm | Glycylproline [extracellular space] <=> Glycylproline [periplasm] | several | - | - | -
Glycyl-L-proline transport via ABC system, periplasmatic | ATP [cytosol] + Glycylproline [periplasm] + H2O [cytosol] => ADP [cytosol] + Glycylproline [cytosol] + H+ [cytosol] + phosphate [cytosol] | several | - | - | -
Glycyl-L-tyrosine diffusion extracellular to periplasm | Glycyl-L-tyrosine [extracellular space] <=> Glycyl-L-tyrosine [periplasm] | several | - | - | -
Glycyl-L-tyrosine transport via ABC system, periplasmatic | ATP [cytosol] + Glycyl-L-tyrosine [periplasm] + H2O [cytosol] => ADP [cytosol] + Glycyl-L-tyrosine [cytosol] + H+ [cytosol] + phosphate [cytosol] | several | - | - | -
Glycine diffusion extracellular to periplasm | Glycine [extracellular space] <=> Glycine [periplasm] | several | - | - | -
Glycine Reversible Transport via Proton Symport, periplasmatic | Glycine [periplasm] + H+ [periplasm] <=> Glycine [cytosol] + H+ [cytosol] | several | - | - | -
Guanosine diffusion extracellular to periplasm | Guanosine [extracellular space] <=> Guanosine [periplasm] | several | - | - | -
Guanosine Transport in via Proton Symport Reversible, periplasmatic | Guanosine [periplasm] + H+ [periplasm] <=> Guanosine [cytosol] + H+ [cytosol] | several | - | - | -
Guanine diffusion extracellular to periplasm | Guanine [extracellular space] <=> Guanine [periplasm] | several | - | - | -
guanine transport in via proton symport, periplasmatic | Guanine [periplasm] + H+ [periplasm] => Guanine [cytosol] + H+ [cytosol] | several | - | - | -
Water diffusion extracellular to periplasm | H2O [extracellular space] <=> H2O [periplasm] | several | - | - | -
H2O Transport via Diffusion, periplasmatic | H2O [periplasm] <=> H2O [cytosol] | several | - | - | -